Tricarboxylic acid cycle in Bartonella grahamii

Class: Carbohydrate metabolism. Proteins placed by automatic annotation (unreviewed entries).

Sub-pathway: isocitrate from oxaloacetate
Step 1 of 2: citrate synthase (unknown stereospecificity) (EC 2.3.3.16); citrate (Si)-synthase (EC 2.3.3.1). Genes: gltA (A7LGM3)
  oxaloacetate + acetyl-CoA + H2O = citrate + CoA + H(+) [RHEA:16845]

Not placed at a step:
Other members. Genes: gltA (B1B6C1)
